One subsystem of Path2Models BMID000000140964, a genome-scale metabolic model of Vitis vinifera: 1 reaction and 5 genes.
The model assigns no subsystems; reactions are grouped by the KEGG pathway of their KEGG reaction, so a group may be only a fragment of its pathway. Arrows are two-way because the pipeline did not curate directions.

1. ATP:D-glucose 6-phosphotransferase, EC 2.7.1.1, 2.7.1.2
   H(+) + beta-D-glucose 6-phosphate(2-) + ADP <-> ATP + D-glucopyranose  (intracellular)
   Genes: LOC100242358 or LOC100244595 or HXK2 or LOC100263580 or LOC100853826

Genes: LOC100242358, LOC100244595, HXK2, LOC100263580, LOC100853826

Subsystem: Butirosin and neomycin biosynthesis